# Cytoskeleton organisation > microfilament network > actin-membrane compartment interaction > NET-type actin-membrane nexus protein families > actin-binding protein (NET3)

Organism: Solanum lycopersicum
Source: MapMan bin assignment (MapMan store resource 539)

Genes assigned to this bin (1):
- LOC101259880 (protein NETWORKED 3C)

Identifier: 20.2.5.1.3
Parent bin: Cytoskeleton organisation > microfilament network > actin-membrane compartment interaction > NET-type actin-membrane nexus protein families
